Target: CSN1S1
Organism: Homo sapiens
Evidence: text mining, prediction, high-throughput screens or automatic expansion of pathway diagrams; not curated as such by hand
Identifier: P47710
Protein name: Alpha-S1-casein

Text-mined or predicted regulation:
CEBPG (CCAAT/enhancer-binding protein gamma) induces transcription of CSN1S1 [ExTRI; PMID 15778982]
DNMT1 (DNA (cytosine-5)-methyltransferase 1) induces transcription of CSN1S1 [ExTRI; PMID 15778982]
JUN (Transcription factor Jun) induces transcription of CSN1S1 [ExTRI; PMID 15905454]
Transcription factors without a cited paper, each regulates transcription of CSN1S1: HNF4A, PRDM14, STAT1 [PAZAR, DoRothEA confidence D]